Bile acid metabolism in Bifidobacterium adolescentis ERR2221322
Subsystem of AGORA2 Bifidobacterium adolescentis ERR2221322, a genome-scale metabolic model of Bifidobacterium adolescentis ERR2221322, version 2.01. It holds 8 reactions.

reaction | equation | compartment | EC | gene rule | PMID
GCDCHOLBHSe: Glycochenodeoxycholate hydrolysis by bile salt hydrolase (EC 3.5.1.24) | glycochenodeoxycholate + Water -> chenodeoxycholate + Glycine + proton | extracellular space | - | - | -
GCHOLBHSe: Glycocholate hydrolysis by bile salt hydrolase (EC 3.5.1.24) | glycocholate + Water -> Cholate + Glycine + proton | extracellular space | - | - | -
GDCABSHe: Glycodeoxycholate hydrolysis by bile salt hydrolase (EC 3.5.1.24) | Glycodeoxycholic Acid + Water -> deoxycholic acid + Glycine + proton | extracellular space | - | - | -
GLCABSHe: Glycolithocholate hydrolysis by bile salt hydrolase (EC 3.5.1.24) | glycolithocholate + Water -> lithocholate + Glycine | extracellular space | - | - | -
TCDCHOLBHSe: Taurochenodeoxycholate hydrolysis by bile salt hydrolase (EC 3.5.1.24, EC 3.5.1.74) | Water + taurochenodeoxycholate -> chenodeoxycholate + proton + Taurine | extracellular space | - | - | -
TCHOLBHSe: Taurocholate hydrolysis by bile salt hydrolase (EC 3.5.1.24) | Water + taurocholate -> Cholate + proton + Taurine | extracellular space | - | - | -
TDCABSHe: Taurodeoxycholate hydrolysis by bile salt hydrolase (EC 3.5.1.24) | Water + Taurodeoxycholic acid -> deoxycholic acid + Taurine | extracellular space | - | - | -
TLCABSHe: Taurolithocholate hydrolysis by bile salt hydrolase (EC 3.5.1.24) | taurolithocholate + Water -> lithocholate + Taurine | extracellular space | - | - | -